# Fatty acid elongation - Notechis scutatus (mainland tiger snake)
KEGG pathway nss00062
Organism: Notechis scutatus (mainland tiger snake) (Eukaryotes > Animals > Reptiles > Squamata)
Projected from a reference pathway through KEGG orthologs, so not all of it need apply to this organism.
Class: Metabolism > Lipid metabolism

[Fatty acid elongation in mitochondria (module M00085, partly present)]
(1) Acyl-CoA + Acetyl-CoA => 3-Oxoacyl-CoA. Acyl-CoA + Acetyl-CoA <=> CoA + 3-Oxoacyl-CoA (R00391, EC 2.3.1.16). Catalysed by acetyl-CoA acyltransferase 2: ACAA2 (113411342); acetyl-CoA acyltransferase: HADHB (113414590).
(2) 3-Oxoacyl-CoA <=> (3S)-3-Hydroxyacyl-CoA. (3S)-3-Hydroxyacyl-CoA + NAD+ <=> 3-Oxoacyl-CoA + NADH + H+ (R01778, EC 1.1.1.211, 1.1.1.35). Catalysed by 3-hydroxyacyl-CoA dehydrogenase: HADH (113412824); enoyl-CoA hydratase / long-chain 3-hydroxyacyl-CoA dehydrogenase: HADHA (113414594).
(3) (3S)-3-Hydroxyacyl-CoA <=> trans-2,3-Dehydroacyl-CoA. (3S)-3-Hydroxyacyl-CoA <=> trans-2,3-Dehydroacyl-CoA + H2O (R02685, EC 4.2.1.17). Catalysed by enoyl-CoA hydratase: ECHS1 (113426162); enoyl-CoA hydratase / long-chain 3-hydroxyacyl-CoA dehydrogenase: HADHA.
(4) trans-2,3-Dehydroacyl-CoA => Acyl-CoA. Reaction R07162. No gene is listed for this step.
(5) From the substrate of step 1: Butanoyl-CoA + Acetyl-CoA => 3-Oxohexanoyl-CoA. Acetyl-CoA + Butanoyl-CoA <=> CoA + 3-Oxohexanoyl-CoA (R01177, EC 2.3.1.16). Catalysed by acetyl-CoA acyltransferase 2: ACAA2; acetyl-CoA acyltransferase: HADHB.
(6) 3-Oxohexanoyl-CoA <=> (S)-Hydroxyhexanoyl-CoA. (S)-Hydroxyhexanoyl-CoA + NAD+ <=> 3-Oxohexanoyl-CoA + NADH + H+ (R04748, EC 1.1.1.211, 1.1.1.35). Catalysed by 3-hydroxyacyl-CoA dehydrogenase: HADH; enoyl-CoA hydratase / long-chain 3-hydroxyacyl-CoA dehydrogenase: HADHA.
(7) (S)-Hydroxyhexanoyl-CoA <=> trans-Hex-2-enoyl-CoA. (S)-Hydroxyhexanoyl-CoA <=> trans-Hex-2-enoyl-CoA + H2O (R04749, EC 4.2.1.17). Catalysed by enoyl-CoA hydratase: ECHS1; enoyl-CoA hydratase / long-chain 3-hydroxyacyl-CoA dehydrogenase: HADHA.
(8) trans-Hex-2-enoyl-CoA => Hexanoyl-CoA. Reaction R06985. No gene is listed for this step.
(9) Hexanoyl-CoA + Acetyl-CoA => 3-Oxooctanoyl-CoA. Hexanoyl-CoA + Acetyl-CoA <=> CoA + 3-Oxooctanoyl-CoA (R04747, EC 2.3.1.16). Catalysed by acetyl-CoA acyltransferase 2: ACAA2; acetyl-CoA acyltransferase: HADHB.
(10) 3-Oxooctanoyl-CoA <=> (S)-3-Hydroxyoctanoyl-CoA. (S)-3-Hydroxyoctanoyl-CoA + NAD+ <=> 3-Oxooctanoyl-CoA + NADH + H+ (R04745, EC 1.1.1.211, 1.1.1.35). Catalysed by 3-hydroxyacyl-CoA dehydrogenase: HADH; enoyl-CoA hydratase / long-chain 3-hydroxyacyl-CoA dehydrogenase: HADHA.
(11) (S)-3-Hydroxyoctanoyl-CoA <=> trans-Oct-2-enoyl-CoA. (S)-3-Hydroxyoctanoyl-CoA <=> trans-Oct-2-enoyl-CoA + H2O (R04746, EC 4.2.1.17). Catalysed by enoyl-CoA hydratase: ECHS1; enoyl-CoA hydratase / long-chain 3-hydroxyacyl-CoA dehydrogenase: HADHA.
(12) trans-Oct-2-enoyl-CoA => Octanoyl-CoA. Reaction R03776. No gene is listed for this step.
(13) Octanoyl-CoA + Acetyl-CoA => 3-Oxodecanoyl-CoA. Octanoyl-CoA + Acetyl-CoA <=> CoA + 3-Oxodecanoyl-CoA (R03778, EC 2.3.1.16). Catalysed by acetyl-CoA acyltransferase 2: ACAA2; acetyl-CoA acyltransferase: HADHB.
(14) 3-Oxodecanoyl-CoA <=> (S)-Hydroxydecanoyl-CoA. (S)-Hydroxydecanoyl-CoA + NAD+ <=> 3-Oxodecanoyl-CoA + NADH + H+ (R04743, EC 1.1.1.211, 1.1.1.35). Catalysed by 3-hydroxyacyl-CoA dehydrogenase: HADH; enoyl-CoA hydratase / long-chain 3-hydroxyacyl-CoA dehydrogenase: HADHA.
(15) (S)-Hydroxydecanoyl-CoA <=> trans-Dec-2-enoyl-CoA. (S)-Hydroxydecanoyl-CoA <=> trans-Dec-2-enoyl-CoA + H2O (R04744, EC 4.2.1.17). Catalysed by enoyl-CoA hydratase: ECHS1; enoyl-CoA hydratase / long-chain 3-hydroxyacyl-CoA dehydrogenase: HADHA.
(16) trans-Dec-2-enoyl-CoA => Decanoyl-CoA. Reaction R04753. No gene is listed for this step.
(17) Decanoyl-CoA + Acetyl-CoA => 3-Oxododecanoyl-CoA. Decanoyl-CoA + Acetyl-CoA <=> CoA + 3-Oxododecanoyl-CoA (R04742, EC 2.3.1.16). Catalysed by acetyl-CoA acyltransferase 2: ACAA2; acetyl-CoA acyltransferase: HADHB.
(18) 3-Oxododecanoyl-CoA <=> (S)-3-Hydroxydodecanoyl-CoA. (S)-3-Hydroxydodecanoyl-CoA + NAD+ <=> 3-Oxododecanoyl-CoA + NADH + H+ (R04741, EC 1.1.1.211, 1.1.1.35). Catalysed by 3-hydroxyacyl-CoA dehydrogenase: HADH; enoyl-CoA hydratase / long-chain 3-hydroxyacyl-CoA dehydrogenase: HADHA.
(19) (S)-3-Hydroxydodecanoyl-CoA <=> 2-trans-Dodecenoyl-CoA. (S)-3-Hydroxydodecanoyl-CoA <=> 2-trans-Dodecenoyl-CoA + H2O (R04170, EC 4.2.1.17). Catalysed by enoyl-CoA hydratase: ECHS1; enoyl-CoA hydratase / long-chain 3-hydroxyacyl-CoA dehydrogenase: HADHA.
(20) 2-trans-Dodecenoyl-CoA => Lauroyl-CoA. Reaction R03856. No gene is listed for this step.
(21) Lauroyl-CoA + Acetyl-CoA => 3-Oxotetradecanoyl-CoA. Lauroyl-CoA + Acetyl-CoA <=> CoA + 3-Oxotetradecanoyl-CoA (R03858, EC 2.3.1.16). Catalysed by acetyl-CoA acyltransferase 2: ACAA2; acetyl-CoA acyltransferase: HADHB.
(22) 3-Oxotetradecanoyl-CoA <=> (S)-3-Hydroxytetradecanoyl-CoA. (S)-3-Hydroxytetradecanoyl-CoA + NAD+ <=> 3-Oxotetradecanoyl-CoA + NADH (R04739, EC 1.1.1.211, 1.1.1.35). Catalysed by 3-hydroxyacyl-CoA dehydrogenase: HADH; enoyl-CoA hydratase / long-chain 3-hydroxyacyl-CoA dehydrogenase: HADHA.
(23) (S)-3-Hydroxytetradecanoyl-CoA <=> trans-Tetradec-2-enoyl-CoA. (S)-3-Hydroxytetradecanoyl-CoA <=> trans-Tetradec-2-enoyl-CoA + H2O (R04740, EC 4.2.1.17). Catalysed by enoyl-CoA hydratase: ECHS1; enoyl-CoA hydratase / long-chain 3-hydroxyacyl-CoA dehydrogenase: HADHA.
(24) trans-Tetradec-2-enoyl-CoA => Tetradecanoyl-CoA. Reaction R03989. No gene is listed for this step.
(25) Tetradecanoyl-CoA + Acetyl-CoA => 3-Oxopalmitoyl-CoA. Tetradecanoyl-CoA + Acetyl-CoA <=> CoA + 3-Oxopalmitoyl-CoA (R03991, EC 2.3.1.16). Catalysed by acetyl-CoA acyltransferase 2: ACAA2; acetyl-CoA acyltransferase: HADHB.
(26) 3-Oxopalmitoyl-CoA <=> (S)-3-Hydroxyhexadecanoyl-CoA. (S)-3-Hydroxyhexadecanoyl-CoA + NAD+ <=> 3-Oxopalmitoyl-CoA + NADH + H+ (R04737, EC 1.1.1.211, 1.1.1.35). Catalysed by 3-hydroxyacyl-CoA dehydrogenase: HADH; enoyl-CoA hydratase / long-chain 3-hydroxyacyl-CoA dehydrogenase: HADHA.
(27) (S)-3-Hydroxyhexadecanoyl-CoA <=> trans-Hexadec-2-enoyl-CoA. (S)-3-Hydroxyhexadecanoyl-CoA <=> trans-Hexadec-2-enoyl-CoA + H2O (R04738, EC 4.2.1.17). Catalysed by enoyl-CoA hydratase: ECHS1; enoyl-CoA hydratase / long-chain 3-hydroxyacyl-CoA dehydrogenase: HADHA.
(28) trans-Hexadec-2-enoyl-CoA => Palmitoyl-CoA. Reaction R01278. No gene is listed for this step.

[Further reactions]
- Palmitoyl-CoA => Hexadecanoic acid. Palmitoyl-CoA + H2O <=> CoA + Hexadecanoic acid (R01274, EC 3.1.2.2, 3.1.2.22). Catalysed by acyl-coenzyme A thioesterase 1/2/4: 113410155, 113414272, 113414273; palmitoyl-protein thioesterase: PPT1 (113420627), PPT2 (113425454); acyl-coenzyme A thioesterase 7: ACOT7 (113423996).
- Malonyl-CoA + Very-long-chain acyl-CoA => Very-long-chain 3-oxoacyl-CoA. Very-long-chain acyl-CoA + Malonyl-CoA <=> Very-long-chain 3-oxoacyl-CoA + CO2 + CoA (R10825, EC 2.3.1.199). Catalysed by elongation of very long chain fatty acids protein 6: ELOVL6 (113412839); elongation of very long chain fatty acids protein 2: ELOVL2 (113413547); elongation of very long chain fatty acids protein 5: ELOVL5 (113410613); elongation of very long chain fatty acids protein 1: 113418838, ELOVL1 (113418925); elongation of very long chain fatty acids protein 4: ELOVL4 (113410576); elongation of very long chain fatty acids protein 7: ELOVL7 (113413908).
- Very-long-chain 3-oxoacyl-CoA => Very-long-chain (3R)-3-hydroxyacyl-CoA. Very-long-chain (3R)-3-hydroxyacyl-CoA + NADP+ <=> Very-long-chain 3-oxoacyl-CoA + NADPH + H+ (R10826, EC 1.1.1.330). Catalysed by 17beta-estradiol 17-dehydrogenase / very-long-chain 3-oxoacyl-CoA reductase: HSD17B12 (113410225).
- Very-long-chain (3R)-3-hydroxyacyl-CoA => Very-long-chain trans-2,3-dehydroacyl-CoA. Very-long-chain (3R)-3-hydroxyacyl-CoA <=> Very-long-chain trans-2,3-dehydroacyl-CoA + H2O (R10827, EC 4.2.1.134). Catalysed by very-long-chain (3R)-3-hydroxyacyl-CoA dehydratase: HACD2 (113410756), HACD3 (113415566), HACD4 (113420393), HACD1 (113424484).
- Very-long-chain trans-2,3-dehydroacyl-CoA => Long-chain acyl-CoA. Very-long-chain acyl-CoA + NADP+ <=> Very-long-chain trans-2,3-dehydroacyl-CoA + NADPH + H+ (R10828, EC 1.3.1.93). Catalysed by very-long-chain enoyl-CoA reductase: 113414785, TECR (113418188).
- Long-chain acyl-CoA => Long-chain fatty acid. Long-chain acyl-CoA + H2O <=> Long-chain fatty acid + CoA (R09450, EC 3.1.2.2). Catalysed by acyl-coenzyme A thioesterase 1/2/4: 113410155, 113414272, 113414273; acyl-coenzyme A thioesterase THEM4: 113429117, 113429118; acyl-coenzyme A thioesterase 7: ACOT7; acyl-coenzyme A thioesterase MBLAC2: MBLAC2 (113415070).

[Modules complete in this genome]
- Fatty acid elongation in endoplasmic reticulum (M00415)
